DTMP biosynthesis via salvage pathway in Lutimaribacter pacificus

Class: Pyrimidine metabolism. Proteins placed by automatic annotation (unreviewed entries).

Sub-pathway: dTMP from thymine
Step 1 of 2: thymidine phosphorylase (EC 2.4.2.4); pyrimidine-nucleoside phosphorylase (EC 2.4.2.2). Genes: deoA (SAMN05444142_101492, A0A1H0BXA1)
  thymidine + phosphate = 2-deoxy-alpha-D-ribose 1-phosphate + thymine [RHEA:16037]
